Pathway: Streptomycin biosynthesis - Pyrobaculum oguniense
KEGG pathway pog00521
Organism: Pyrobaculum oguniense (Prokaryotes > Archaea > Thermoproteota > Pyrobaculum)
The steps and any description are KEGG's general ones. This genome's genes are matched to them by orthology.
Class: Metabolism > Biosynthesis of other secondary metabolites

Reactions
* D-Glucose 1-phosphate => dTDP-glucose. dTTP + D-Glucose 1-phosphate <=> Diphosphate + dTDP-glucose (R02328, EC 2.7.7.24). Catalysed by glucose-1-phosphate thymidylyltransferase: Pogu_0355.
* D-Glucose 6-phosphate <=> 1D-myo-Inositol 3-phosphate (R07324, EC 5.5.1.4). Catalysed by myo-inositol-1-phosphate synthase: Pogu_1590.
* 1D-myo-Inositol 3-phosphate => myo-Inositol. 1D-myo-Inositol 3-phosphate + H2O <=> myo-Inositol + Orthophosphate (R01187, EC 3.1.3.25). Catalysed by myo-inositol-1(or 4)-monophosphatase: Pogu_0332, Pogu_1787.
* D-Glucose => D-Glucose 6-phosphate. ATP + D-Glucose <=> ADP + D-Glucose 6-phosphate (R00299, EC 2.7.1.2). Catalysed by glucokinase: Pogu_0258.
